One subsystem of EMBL GEMs Myroides profundi D25, a genome-scale metabolic model of Myroides profundi D25: 3 reactions and 3 genes.
The model file names no subsystems; reactions are grouped by the subsystem or pathway that their identifiers have in BiGG, VMH, KEGG or MetaCyc, so a group may be only a fragment of its pathway.

- CoA + H2O -> 2 H+ + Pantetheine 4'-phosphate + Adenosine 3',5'-bisphosphate in the cytosol. Acyl Carrier Protein Synthase (EC 3.6.1.-), encoded by WP_041893449.1.
- 2 S-Adenosyl-L-methionine + Coproporphyrinogen III + 2 NADPH + 2 Ferredoxin (oxidized form 4:2) -> 2 CO2 + 2 5'-Deoxyadenosine + 2 H+ + 2 L-Methionine + 2 NADP+ + Protoporphyrinogen IX + 2 Ferredoxin (reduced form 4:2) in the cytosol. Oxygen Independent coproporphyrinogen-III oxidase, encoded by WP_041888623.1.
- D-4'-Phosphopantothenate + CTP + L-Cysteine -> N-((R)-4-Phosphopantothenoyl)-L-cysteine + CDP + H+ + Phosphate in the cytosol. Phosphopantothenate-cysteine ligase (EC 6.3.2.5), encoded by WP_041893730.1.

Subsystem: Vitamins and Cofactor Biosynthesis